Fatty acid activation in Muricauda antarctica CGMCC 1 12174
Subsystem of EMBL GEMs Muricauda antarctica CGMCC 1 12174, a genome-scale metabolic model of Muricauda antarctica CGMCC 1 12174. It holds 3 reactions and 1 gene.
The model file names no subsystems; reactions are grouped by the subsystem or pathway that their identifiers have in BiGG, VMH, KEGG or MetaCyc, so a group may be only a fragment of its pathway.

1. Fatty acid  CoA ligase  hexadecanoate (FACOAL160), EC 6.2.1.3
   ATP + Coenzyme A + Hexadecanoate (n-C16:0) → AMP + Palmitoyl-CoA (n-C16:0CoA) + Diphosphate  (cytosol)
   Genes: WP_072879248.1

2. Fatty acid  CoA ligase  hexadecenoate (FACOAL161)
   ATP + Coenzyme A + Hexadecenoate (n-C16:1) → AMP + Hexadecenoyl-CoA (n-C16:1CoA) + Diphosphate  (cytosol)
   Genes: WP_072879248.1

3. Fatty acid  CoA ligase  octadecenoate (FACOAL181)
   ATP + Coenzyme A + Octadecenoate (n-C18:1) → AMP + Octadecenoyl-CoA (n-C18:1CoA) + Diphosphate  (cytosol)
   Genes: WP_072879248.1